Glycosphingolipid biosynthesis - ganglio series in Ornithorhynchus anatinus
Subsystem of Path2Models BMID000000141074, a genome-scale metabolic model of Ornithorhynchus anatinus. It holds 18 reactions and 12 genes.
The model assigns no subsystems; reactions are grouped by the KEGG pathway of their KEGG reaction, so a group may be only a fragment of its pathway. Arrows are two-way because the pipeline did not curate directions.

- alpha-Neu5Ac-(2->3)-beta-Gal-(1->3)-beta-GalNAc-(1->4)-[alpha-Neu5Ac-(2->8)-alpha-Neu5Ac-(2->3)]-beta-Gal-(1->4)-beta-Glc-(1<->1')-Cer + CMP <-> CMP-N-acetyl-beta-neuraminate + beta-Gal-(1->3)-beta-GalNAc-(1->4)-[alpha-Neu5Ac-(2->8)-alpha-Neu5Ac-(2->3)]-beta-Gal-(1->4)-beta-Glc-(1<->1')-Cer in the intracellular. R05116 (EC 2.4.99.4), encoded by ST3GAL2 or ST3GAL1.
- CMP-N-acetyl-beta-neuraminate + alpha-N-acetylneuraminosyl-(2->8)-alpha-N-acetylneuraminosyl-(2->3)-beta-D-galactosyl-(1->4)-beta-D-glucosyl-(1<->1')-ceramide <-> CMP + alpha-Neu5Ac-(2->8)-alpha-Neu5Ac-(2->8)-alpha-Neu5Ac-(2->3)-beta-Gal-(1->4)-beta-Glc-(1->1')-Cer in the intracellular. MNXR36245_i, encoded by ST8SIA1 or ST8SIA5.
- CMP-N-acetyl-beta-neuraminate + alpha-Neu5Ac-(2->3)-beta-Gal-(1->3)-beta-GalNAc-(1->4)-[alpha-Neu5Ac-(2->8)-alpha-Neu5Ac-(2->3)]-beta-Gal-(1->4)-beta-Glc-(1<->1')-Cer <-> CMP + alpha-Neu5Ac-(2->8)-alpha-Neu5Ac-(2->3)-beta-Gal-(1->3)-beta-GalNAc-(1->4)-[alpha-Neu5Ac-(2->8)-alpha-Neu5Ac-(2->3)]-beta-Gal-(1->4)-beta-Glc-(1<->1')-Cer in the intracellular. R05114 (EC 2.4.99.-), encoded by ST8SIA5.
- CMP-N-acetyl-beta-neuraminate + alpha-Neu5Ac-(2->3)-beta-Gal-(1->3)-beta-GalNAc-(1->4)-[alpha-Neu5Ac-(2->8)-alpha-Neu5Ac-(2->3)]-beta-Gal-(1->4)-beta-Glc-(1<->1')-Cer <-> MNXM13317 + CMP in the intracellular. MNXR16388_i, encoded by ST6GALNAC6 or ST6GALNAC4 or ST6GALNAC5 or ST6GALNAC3.
- CMP-N-acetyl-beta-neuraminate + alpha-N-acetylneuraminosyl-(2->3)-beta-D-galactosyl-(1->3)-N-acetyl-beta-D-galactosaminyl-(1->4)-[alpha-N-acetylneuraminosyl-(2->3)]-beta-D-galactosyl-(1->4)-beta-D-glucosylceramide <-> MNXM13400 + CMP in the intracellular. MNXR48769_i, encoded by ST6GALNAC6 or ST6GALNAC4 or ST6GALNAC5 or ST6GALNAC3.
- CMP-N-acetyl-beta-neuraminate + MNXM7894 <-> MNXM13355 + CMP in the intracellular. MNXR16394_i, encoded by ST8SIA5.
- CMP-N-acetyl-beta-neuraminate + MNXM7894 <-> MNXM13385 + CMP in the intracellular. MNXR16395_i, encoded by ST6GALNAC3 or ST6GALNAC4 or ST6GALNAC6 or ST6GALNAC5.
- CMP-N-acetyl-beta-neuraminate + alpha-N-acetylneuraminyl-(2->3)-alpha-D-galactosyl-(1->4)-beta-D-glucosyl-(1<->1)-ceramide <-> CMP + alpha-N-acetylneuraminosyl-(2->8)-alpha-N-acetylneuraminosyl-(2->3)-beta-D-galactosyl-(1->4)-beta-D-glucosyl-(1<->1')-ceramide in the intracellular. CMP-N-acetylneuraminate:alpha-N-acetylneuraminyl-2,3-beta-D-galactoside alpha-2,8-N-acetylneuraminyltransferase (EC 2.4.99.8), encoded by ST8SIA1.
- CMP-N-acetyl-beta-neuraminate + alpha-N-acetylneuraminosyl-(2->3)-beta-D-galactosyl-(1->3)-N-acetyl-beta-D-galactosaminyl-(1->4)-[alpha-N-acetylneuraminosyl-(2->3)]-beta-D-galactosyl-(1->4)-beta-D-glucosylceramide <-> CMP + alpha-Neu5Ac-(2->8)-alpha-Neu5Ac-(2->3)-beta-Gal-(1->3)-beta-GalNAc-(1->4)-[alpha-Neu5Ac-(2->3)]-beta-Gal-(1->4)-beta-Glc-(1<->1')-Cer in the intracellular. CMP-N-acetylneuraminate:alpha-N-acetylneuraminyl-2,3-beta-D-galactoside alpha-2,8-N-acetylneuraminyltransferase (EC 2.4.99.-), encoded by ST8SIA5.
- beta-D-galactosyl-(1->3)-beta-D-N-acetyl-galactosaminyl-(1->4)-[alpha-N-acetylneuraminyl-(2->3)]-beta-D-galactosyl-(1->4)-beta-D-glucosyl-(1<->1')-ceramide + CMP-N-acetyl-beta-neuraminate <-> CMP + alpha-N-acetylneuraminosyl-(2->3)-beta-D-galactosyl-(1->3)-N-acetyl-beta-D-galactosaminyl-(1->4)-[alpha-N-acetylneuraminosyl-(2->3)]-beta-D-galactosyl-(1->4)-beta-D-glucosylceramide in the intracellular. CMP-N-acetylneuraminate:D-galactosyl-N-acetyl-D-galactosaminyl-(N-acetylneuraminyl)-D-galactosyl-D-glucosylceramide N-acetylneuraminyltransferase (EC 2.4.99.2, 2.4.99.4), encoded by ST3GAL2 or ST3GAL1.
- CMP-N-acetyl-beta-neuraminate + lactosyl-N-acylsphingosine <-> CMP + alpha-N-acetylneuraminyl-(2->3)-alpha-D-galactosyl-(1->4)-beta-D-glucosyl-(1<->1)-ceramide in the intracellular. CMP-N-acetylneuraminate:lactosylceramide alpha-2,3-N-acetylneuraminyltransferase (EC 2.4.99.9), encoded by ST3GAL5.
- H2O + beta-D-GalNAc-(1->4)-[alpha-Neu5Ac-(2->3)]-beta-D-Gal-(1->4)-beta-D-Glc-(1<->1')-Cer <-> N-acetyl-D-galactosamine + alpha-N-acetylneuraminyl-(2->3)-alpha-D-galactosyl-(1->4)-beta-D-glucosyl-(1<->1)-ceramide in the intracellular. N-Acetyl-D-galactosaminyl-(N-acetylneuraminyl)-D-galactosyl-D- glucosylceramide N-acetylhexosaminohydrolase (EC 3.2.1.52), encoded by HEXB or HEXA.
- H(+) + UDP + beta-D-GalNAc-(1->4)-[alpha-Neu5Ac-(2->3)]-beta-D-Gal-(1->4)-beta-D-Glc-(1<->1')-Cer <-> UDP-N-acetyl-alpha-D-galactosamine + alpha-N-acetylneuraminyl-(2->3)-alpha-D-galactosyl-(1->4)-beta-D-glucosyl-(1<->1)-ceramide in the intracellular. (N-Acetylneuraminyl)-galactosylglucosylceramide N-acetylgalactosaminyltransferase (EC 2.4.1.165, 2.4.1.92), encoded by HEXB or HEXA.
- CMP-N-acetyl-beta-neuraminate + beta-D-Gal-(1->3)-beta-D-GalNAc-(1->4)-beta-D-Gal-(1->4)-beta-D-Glc-(1<->1')-Cer <-> CMP + MNXM7894 in the intracellular. MNXR16393_i (EC 2.4.99.4), encoded by ST3GAL2 or ST3GAL1.
- CMP-N-acetyl-beta-neuraminate + MNXM9260 <-> MNXM13320 + CMP in the intracellular. MNXR16392_i, encoded by ST8SIA5.
- CMP-N-acetyl-beta-neuraminate + MNXM9302 <-> CMP + MNXM9260 in the intracellular. MNXR16391_i, encoded by ST3GAL2 or ST3GAL1.
- beta-D-galactosyl-(1->3)-beta-D-N-acetyl-galactosaminyl-(1->4)-[alpha-N-acetylneuraminyl-(2->3)]-beta-D-galactosyl-(1->4)-beta-D-glucosyl-(1<->1')-ceramide + H2O <-> D-galactopyranose + beta-D-GalNAc-(1->4)-[alpha-Neu5Ac-(2->3)]-beta-D-Gal-(1->4)-beta-D-Glc-(1<->1')-Cer in the intracellular. D-Galactosyl-N-acetyl-D-galactosaminyl-(N-acetylneuraminyl)-D- galactosyl-D-glucosylceramide galactohydrolase (EC 3.2.1.23), encoded by GLB1.
- H(+) + beta-D-galactosyl-(1->3)-beta-D-N-acetyl-galactosaminyl-(1->4)-[alpha-N-acetylneuraminyl-(2->3)]-beta-D-galactosyl-(1->4)-beta-D-glucosyl-(1<->1')-ceramide + UDP <-> UDP-alpha-D-galactose + beta-D-GalNAc-(1->4)-[alpha-Neu5Ac-(2->3)]-beta-D-Gal-(1->4)-beta-D-Glc-(1<->1')-Cer in the intracellular. UDPgalactose:N-acetyl-D-galactosaminyl-(N-acetylneuraminyl)-D-galactosyl-D-glucosyl-N-acylsphingosine beta-1,3-D-galactosyltransferase (EC 2.4.1.62), encoded by GLB1.